Organism: Mus spicilegus. Proteins placed by automatic annotation (unreviewed entries).

Member: diphosphomevalonate decarboxylase (EC 4.1.1.33). Genes: ENSMSIG00000015493.1 (A0A8C6MWT7)
  (R)-5-diphosphomevalonate + ATP = isopentenyl diphosphate + ADP + CO2 + phosphate [RHEA:23732]
Member: 7-dehydrocholesterol reductase (EC 1.3.1.21); cholesterol-5,6-oxide hydrolase (EC 3.3.2.11). Genes: ENSMSIG00000029174.1 (A0A8C6IC30)
  cholesterol + NADP(+) = 7-dehydrocholesterol + NADPH + H(+) [RHEA:23984]
  7-dehydrodesmosterol + NADPH + H(+) = desmosterol + NADP(+) [RHEA:46740]
  5,6alpha-epoxy-5alpha-cholestan-3beta-ol + H2O = 5alpha-cholestane-3beta,5,6beta-triol [RHEA:11964]
  5,6beta-epoxy-5beta-cholestan-3beta-ol + H2O = 5alpha-cholestane-3beta,5,6beta-triol [RHEA:15113]
Member: 7-dehydrocholesterol reductase (EC 1.3.1.21); cholesterol-5,6-oxide hydrolase (EC 3.3.2.11). Genes: ENSMSIG00000029174.1 (A0A8C6IG07)
  cholesterol + NADP(+) = 7-dehydrocholesterol + NADPH + H(+) [RHEA:23984]
  7-dehydrodesmosterol + NADPH + H(+) = desmosterol + NADP(+) [RHEA:46740]
  5,6beta-epoxy-5beta-cholestan-3beta-ol + H2O = 5alpha-cholestane-3beta,5,6beta-triol [RHEA:15113]
  5,6alpha-epoxy-5alpha-cholestan-3beta-ol + H2O = 5alpha-cholestane-3beta,5,6beta-triol [RHEA:11964]
Member: Delta(14)-sterol reductase (EC 1.3.1.70). Genes: ENSMSIG00000030251.1 (A0A8C6IF43)
  5alpha-cholest-8,14-dien-3beta-ol + NADPH + H(+) = 5alpha-cholest-8-en-3beta-ol + NADP(+) [RHEA:46456]
  4,4-dimethyl-5alpha-cholesta-8,24-dien-3beta-ol + NADP(+) = 4,4-dimethyl-5alpha-cholesta-8,14,24-trien-3beta-ol + NADPH + H(+) [RHEA:18561]
  4,4-dimethyl-8,14-cholestadien-3beta-ol + NADPH + H(+) = 4,4-dimethyl-5alpha-cholest-8-en-3beta-ol + NADP(+) [RHEA:46812]
Member: Delta(14)-sterol reductase (EC 1.3.1.70). Genes: ENSMSIG00000030251.1 (A0A8C6IGU5)
  5alpha-cholest-8,14-dien-3beta-ol + NADPH + H(+) = 5alpha-cholest-8-en-3beta-ol + NADP(+) [RHEA:46456]
  4,4-dimethyl-8,14-cholestadien-3beta-ol + NADPH + H(+) = 4,4-dimethyl-5alpha-cholest-8-en-3beta-ol + NADP(+) [RHEA:46812]
  4,4-dimethyl-5alpha-cholesta-8,24-dien-3beta-ol + NADP(+) = 4,4-dimethyl-5alpha-cholesta-8,14,24-trien-3beta-ol + NADPH + H(+) [RHEA:18561]
Member: Delta(14)-sterol reductase (EC 1.3.1.70). Genes: ENSMSIG00000008545.1 (A0A8C6GQL1), ENSMSIG00000030251.1 (A0A8C6IJ43)
  4,4-dimethyl-8,14-cholestadien-3beta-ol + NADPH + H(+) = 4,4-dimethyl-5alpha-cholest-8-en-3beta-ol + NADP(+) [RHEA:46812]
  5alpha-cholest-8,14-dien-3beta-ol + NADPH + H(+) = 5alpha-cholest-8-en-3beta-ol + NADP(+) [RHEA:46456]
  4,4-dimethyl-5alpha-cholesta-8,24-dien-3beta-ol + NADP(+) = 4,4-dimethyl-5alpha-cholesta-8,14,24-trien-3beta-ol + NADPH + H(+) [RHEA:18561]

Pathway: cholesterol biosynthesis (steroid biosynthesis) in Mus spicilegus.
